A KEGG organism pathway
Organism: Harpia harpyja (harpy eagle) (Eukaryotes > Animals > Birds > Accipitriformes)
Genes are placed on KEGG's reference pathway by orthology. The organism may not use every step.
Only part of this genome's gene assignments is listed here.

[Genes]
  UBE2R2 (128136142): ubiquitin-conjugating enzyme E2 R [K02207; EC 2.3.2.23]
  CDC34 (128148286): ubiquitin-conjugating enzyme E2 R [K02207; EC 2.3.2.23]
  UBA52 (128148132): ubiquitin-large subunit ribosomal protein L40e [K02927]
  RPS27A (128140365): ubiquitin-small subunit ribosomal protein S27Ae [K02977]
  SKP1 (128155057): S-phase kinase-associated protein 1 [K03094]
  TRAF6 (128139466): TNF receptor-associated factor 6 [K03175; EC 2.3.2.27]
  UBA1 (128135955): ubiquitin-activating enzyme E1 [K03178; EC 6.2.1.45]
  UBA7 (128137452): ubiquitin-activating enzyme E1 [K03178; EC 6.2.1.45]
  CUL1 (128145344): cullin 1 [K03347]
  ANAPC1 (128140334): anaphase-promoting complex subunit 1 [K03348]
  ANAPC2 (128154288): anaphase-promoting complex subunit 2 [K03349]
  CDC27 (128140813): anaphase-promoting complex subunit 3 [K03350]
  ANAPC4 (128138804): anaphase-promoting complex subunit 4 [K03351]
  ANAPC5 (128146094): anaphase-promoting complex subunit 5 [K03352]
  CDC16 (128135209): anaphase-promoting complex subunit 6 [K03353]
  ANAPC7 (128146126): anaphase-promoting complex subunit 7 [K03354]
  CDC23 (128155036): anaphase-promoting complex subunit 8 [K03355]
  ANAPC10 (128155079): anaphase-promoting complex subunit 10 [K03357]
  ANAPC11 (128151322): anaphase-promoting complex subunit 11 [K03358]
  CDC26 (128154378): anaphase-promoting complex subunit 12 [K03359]
  BTRC (128146731): F-box and WD-40 domain protein 1/11 [K03362]
  FBXW11 (128154908): F-box and WD-40 domain protein 1/11 [K03362]
  CDC20 (128148228): cell division cycle 20, cofactor of APC complex [K03363]
  FZR1 (128147931): cell division cycle 20-like protein 1, cofactor of APC complex [K03364]
  RBX1 (128143232): (RefSeq) E3 ubiquitin-protein ligase RBX1 [K03868; EC 2.3.2.32]
  CUL3 (128148774): (RefSeq) cullin-3 [K03869]
  CUL2 (128150092): cullin 2 [K03870]
  VHL (128136582): von Hippel-Lindau disease tumor supressor [K03871]
  ELOC (128141781): (RefSeq) elongin-C [K03872]
  ELOB (128146752): (RefSeq) elongin-B [K03873]
  SKP2 (128137181): F-box and leucine-rich repeat protein 1 (S-phase kinase-associated protein 2) [K03875]
  MAP3K1 (128136986): mitogen-activated protein kinase kinase kinase 1 [K04416; EC 2.7.11.25]
  SIAH1 (128146256): E3 ubiquitin-protein ligase SIAH1 [K04506; EC 2.3.2.27]
  UBE2L3 (128145596): ubiquitin-conjugating enzyme E2 L3 [K04552; EC 2.3.2.23]
  128152532: ubiquitin-conjugating enzyme E2 L3 [K04552; EC 2.3.2.23]
  UBE2J2 (128144110): ubiquitin-conjugating enzyme E2 J2 [K04554; EC 2.3.2.23]
  UBE2G2 (128148955): ubiquitin-conjugating enzyme E2 G2 [K04555; EC 2.3.2.23]
  PRKN (128140658): parkin [K04556; EC 2.3.2.31]
  UBE2K (128138764): ubiquitin-conjugating enzyme (huntingtin interacting protein 2) [K04649; EC 2.3.2.23]
  SMURF1 (128134651): E3 ubiquitin ligase SMURF1/2 [K04678; EC 2.3.2.26]
  SMURF2 (128151468): E3 ubiquitin ligase SMURF1/2 [K04678; EC 2.3.2.26]
  SOCS1 (128134726): suppressor of cytokine signaling 1 [K04694]
  SOCS3 (128151447): suppressor of cytokine signaling 3 [K04696]
  PIAS1 (128151005): E3 SUMO-protein ligase PIAS1 [K04706; EC 2.3.2.-]
  CBL (128141598): E3 ubiquitin-protein ligase CBL [K04707; EC 2.3.2.27]
  XIAP (128153837): (RefSeq) E3 ubiquitin-protein ligase XIAP isoform X1 [K04725; EC 2.3.2.27]
  WWP2 (128145701): NEDD4-like E3 ubiquitin-protein ligase WWP2 [K05630; EC 2.3.2.26]
  ITCH (128143239): E3 ubiquitin-protein ligase Itchy [K05632; EC 2.3.2.26]
  WWP1 (128141708): NEDD4-like E3 ubiquitin-protein ligase WWP1 [K05633; EC 2.3.2.26]
  MDM2 (128135337): E3 ubiquitin-protein ligase Mdm2 [K06643; EC 2.3.2.27]
  UBE2C (128139914): ubiquitin-conjugating enzyme E2 C [K06688; EC 2.3.2.23]
  UBE2D2 (128134473): ubiquitin-conjugating enzyme E2 D [K06689; EC 2.3.2.23]
  UBE2D3 (128136152): ubiquitin-conjugating enzyme E2 D [K06689; EC 2.3.2.23]
  UBE2D1 (128147014): ubiquitin-conjugating enzyme E2 D [K06689; EC 2.3.2.23]
  128147754: ubiquitin-conjugating enzyme E2 D [K06689; EC 2.3.2.23]
  128139039: Rho-related BTB domain-containing protein 1/2 [K07868]
  RHOBTB1 (128147266): Rho-related BTB domain-containing protein 1/2 [K07868]
  RHOBTB2 (128149959): Rho-related BTB domain-containing protein 1/2 [K07868]
  MID1 (128135240): midline 1 [K08285; EC 2.3.2.27]
  UBB (128145461): ubiquitin B/C [K08770]
  UBC (128148819): ubiquitin B/C [K08770]
  STUB1 (128134767): STIP1 homology and U-box containing protein 1 [K09561; EC 2.3.2.27]
  FBXO2 (128143863): F-box protein 2 [K10099]
  DDB2 (128139510): (RefSeq) DNA damage-binding protein 2 isoform X1 [K10140]
  COP1 (128147686): E3 ubiquitin-protein ligase RFWD2 [K10143; EC 2.3.2.27]
  RCHY1 (128153583): RING finger and CHY zinc finger domain-containing protein 1 [K10144; EC 2.3.2.27]
  FBXW7 (128136879): F-box and WD-40 domain protein 7 [K10260]
  RRP8 (128153189): F-box and WD-40 domain protein 7 [K10260]
  FBXW8 (128145524): F-box and WD-40 domain protein 8 [K10264]
  KLHL13 (128153736): kelch-like protein 9/13 [K10447]
  KEAP1 (128138320): kelch-like protein 19 [K10456]
  ERCC8 (128137538): (RefSeq) DNA excision repair protein ERCC-8 isoform X1 [K10570]
  DET1 (128151120): de-etiolated-1 [K10571]
  UBE2A (128153636): (RefSeq) ubiquitin-conjugating enzyme E2 A isoform X1 [K10573; EC 2.3.2.23]
  UBE2B (128155044): (RefSeq) ubiquitin-conjugating enzyme E2 B isoform X1 [K10574; EC 2.3.2.23]
  UBE2G1 (128148874): ubiquitin-conjugating enzyme E2 G1 [K10575; EC 2.3.2.23]
  UBE2H (128143002): ubiquitin-conjugating enzyme E2 H [K10576; EC 2.3.2.23]
  UBE2I (128134665): ubiquitin-conjugating enzyme E2 I [K10577]
  UBE2J1 (128139320): ubiquitin-conjugating enzyme E2 J1 [K10578; EC 2.3.2.23]
  UBE2M (128135793): ubiquitin-conjugating enzyme E2 M [K10579; EC 2.3.2.34]
  UBE2N (128135558): (RefSeq) ubiquitin-conjugating enzyme E2 N [K10580; EC 2.3.2.23]
  UBE2O (128151334): ubiquitin-conjugating enzyme E2 O [K10581; EC 2.3.2.24]
  UBE2QL1 (128139566): ubiquitin-conjugating enzyme E2 Q [K10582; EC 2.3.2.23]
  UBE2Q1 (128145384): ubiquitin-conjugating enzyme E2 Q [K10582; EC 2.3.2.23]
  UBE2Q2 (128150597): ubiquitin-conjugating enzyme E2 Q [K10582; EC 2.3.2.23]
  UBE2Z (128140866): ubiquitin-conjugating enzyme E2 Z [K10585; EC 2.3.2.23]
  BIRC6 (128150214): (RefSeq) baculoviral IAP repeat-containing protein 6 isoform X1 [K10586; EC 2.3.2.23]
  UBE3A (128135200): ubiquitin-protein ligase E3 A [K10587; EC 2.3.2.26]
  UBE3B (128146395): ubiquitin-protein ligase E3 B [K10588; EC 2.3.2.26]
  UBE3C (128150513): ubiquitin-protein ligase E3 C [K10589; EC 2.3.2.26]
  TRIP12 (128149218): E3 ubiquitin-protein ligase TRIP12 [K10590; EC 2.3.2.26]
  NEDD4 (128150981): E3 ubiquitin-protein ligase NEDD4 [K10591; EC 2.3.2.26]
  UBR5 (128142524): E3 ubiquitin-protein ligase EDD1 [K10593; EC 2.3.2.26]
  HERC2 (128135259): (RefSeq) E3 ubiquitin-protein ligase HERC2 isoform X1 [K10595; EC 2.3.2.26]
  UBE4A (128140279): ubiquitin conjugation factor E4 A [K10596; EC 2.3.2.27]
  UBE4B (128143849): ubiquitin conjugation factor E4 B [K10597; EC 2.3.2.27]
  PPIL2 (128146466): peptidyl-prolyl cis-trans isomerase-like 2 [K10598; EC 5.2.1.8]
  PRPF19 (128152631): (RefSeq) pre-mRNA-processing factor 19 [K10599; EC 2.3.2.27]
  UBOX5 (128138993): U-box domain-containing protein 5 [K10600; EC 2.3.2.27]
  SYVN1 (128135990): E3 ubiquitin-protein ligase synoviolin [K10601; EC 2.3.2.27]
  NHLRC1 (128151176): E3 ubiquitin-protein ligase NHLRC1 [K10602; EC 2.3.2.27]
  AIRE (128149652): autoimmune regulator [K10603]
  MGRN1 (128134741): E3 ubiquitin-protein ligase MGRN1 [K10604; EC 2.3.2.27]
  BRCA1 (128141042): (RefSeq) breast cancer type 1 susceptibility protein isoform X1 [K10605; EC 2.3.2.27]
  FANCL (128140374): (RefSeq) E3 ubiquitin-protein ligase FANCL isoform X1 [K10606; EC 2.3.2.27]
  TRIM32 (128154308): tripartite motif-containing protein 32 [K10607; EC 2.3.2.27]
  TRIM37 (128149588): tripartite motif-containing protein 37 [K10608; EC 2.3.2.27]
  CUL4A (128135145): (RefSeq) cullin-4A [K10609]
  CUL4B (128154019): (RefSeq) cullin-4B isoform X1 [K10609]
  DDB1 (128153079): (RefSeq) DNA damage-binding protein 1 [K10610]
  RNF7 (128149294): RING-box protein 2 [K10611]
  CUL5 (128153251): (RefSeq) cullin-5 isoform X1 [K10612]
  HERC3 (128136614): E3 ubiquitin-protein ligase HERC3 [K10614; EC 2.3.2.26]
  HERC4 (128147563): E3 ubiquitin-protein ligase HERC4 [K10615; EC 2.3.2.26]
  SAE1 (128137674): ubiquitin-like 1-activating enzyme E1 A [K10684; EC 6.2.1.45]
  128138062: ubiquitin-like 1-activating enzyme E1 A [K10684; EC 6.2.1.45]
  UBA2 (128145521): ubiquitin-like 1-activating enzyme E1 B [K10685; EC 6.2.1.45]
  UBA3 (128137903): NEDD8-activating enzyme E1 [K10686; EC 6.2.1.64]
  UBE2W (128142021): ubiquitin-conjugating enzyme E2 W [K10688; EC 2.3.2.23, 2.3.2.25]
  UBA6 (128135285): ubiquitin-activating enzyme E1-like protein 2 [K10699; EC 6.2.1.45]
  ANAPC13 (128149479): anaphase-promoting complex subunit 13 [K12456]
  NEDD4L (128137607): E3 ubiquitin-protein ligase NEDD4-like [K13305; EC 2.3.2.26]
  BIRC2 (128153184): (RefSeq) baculoviral IAP repeat-containing protein 2 [K16060]
  BIRC7 (128141066): (RefSeq) baculoviral IAP repeat-containing protein 7 isoform X1 [K16061]
  PIAS2 (128137570): E3 SUMO-protein ligase PIAS2 [K16063; EC 2.3.2.-]
  PIAS3 (128145816): E3 SUMO-protein ligase PIAS3 [K16064; EC 2.3.2.-]
  PIAS4 (128147978): E3 SUMO-protein ligase PIAS4 [K16065; EC 2.3.2.27]
  UBE2E3 (128144171): ubiquitin-conjugating enzyme E2 E [K20217; EC 2.3.2.23]
  UBE2E1 (128146617): ubiquitin-conjugating enzyme E2 E [K20217; EC 2.3.2.23]
  128146681: ubiquitin-conjugating enzyme E2 E [K20217; EC 2.3.2.23]
  CBLB (128144966): E3 ubiquitin-protein ligase CBL-B [K22517; EC 2.3.2.27]
  ANAPC15 (128153376): anaphase-promoting complex subunit 15 [K25228]
  ANAPC16 (128146768): anaphase-promoting complex subunit 16 [K25229]

The pathway described above: Ubiquitin mediated proteolysis - Harpia harpyja (harpy eagle)
KEGG pathway hhar04120
Class: Genetic Information Processing > Folding, sorting and degradation
